S-adenosylmethioninamine biosynthesis in Fonticella tunisiensis

Class: Amine and polyamine biosynthesis. Proteins placed by automatic annotation (unreviewed entries).

Sub-pathway: S-adenosylmethioninamine from S-adenosyl-L-methionine
Step 1 of 1: adenosylmethionine decarboxylase (EC 4.1.1.50). Genes: speD (EDD71_11374, A0A4R7KL00), speH (EDD71_10554, A0A4R7KSI4)
  S-adenosyl-L-methionine + H(+) = S-adenosyl 3-(methylsulfanyl)propylamine + CO2 [RHEA:15981]
